# Amino sugar and nucleotide sugar metabolism - Brevundimonas naejangsanensis
KEGG pathway bne00520
Organism: Brevundimonas naejangsanensis (Prokaryotes > Bacteria > Alphaproteobacteria > Brevundimonas)
Projected from a reference pathway through KEGG orthologs, so not all of it need apply to this organism.
Class: Metabolism > Glycan biosynthesis and metabolism

UDP-MurNAc biosynthesis, Fru-6P => UDP-MurNAc (module M00995, complete in this genome)
1. D-Fructose 6-phosphate => D-Glucosamine 6-phosphate. L-Glutamine + D-Fructose 6-phosphate <=> L-Glutamate + D-Glucosamine 6-phosphate (R00768, EC 2.6.1.16). Catalysed by glutamine---fructose-6-phosphate transaminase (isomerizing): DA69_13070.
2. D-Glucosamine 6-phosphate <=> alpha-D-Glucosamine 1-phosphate. alpha-D-Glucosamine 1-phosphate <=> D-Glucosamine 6-phosphate (R02060, EC 5.4.2.10). Catalysed by phosphoglucosamine mutase: DA69_13075.
3. alpha-D-Glucosamine 1-phosphate => N-Acetyl-alpha-D-glucosamine 1-phosphate. Acetyl-CoA + alpha-D-Glucosamine 1-phosphate <=> CoA + N-Acetyl-alpha-D-glucosamine 1-phosphate (R05332, EC 2.3.1.157). Catalysed by bifunctional UDP-N-acetylglucosamine pyrophosphorylase / glucosamine-1-phosphate N-acetyltransferase: DA69_05435.
4. N-Acetyl-alpha-D-glucosamine 1-phosphate => UDP-N-acetyl-alpha-D-glucosamine. UTP + N-Acetyl-alpha-D-glucosamine 1-phosphate <=> Diphosphate + UDP-N-acetyl-alpha-D-glucosamine (R00416, EC 2.7.7.23). Catalysed by bifunctional UDP-N-acetylglucosamine pyrophosphorylase / glucosamine-1-phosphate N-acetyltransferase: DA69_05435.
5. UDP-N-acetyl-alpha-D-glucosamine => UDP-N-acetyl-3-(1-carboxyvinyl)-D-glucosamine. Phosphoenolpyruvate + UDP-N-acetyl-alpha-D-glucosamine <=> UDP-N-acetyl-3-(1-carboxyvinyl)-D-glucosamine + Orthophosphate (R00660, EC 2.5.1.7). Catalysed by UDP-N-acetylglucosamine 1-carboxyvinyltransferase: DA69_07870.
6. UDP-N-acetyl-3-(1-carboxyvinyl)-D-glucosamine => UDP-N-acetylmuramate. UDP-N-acetylmuramate + NAD+ <=> UDP-N-acetyl-3-(1-carboxyvinyl)-D-glucosamine + NADH + H+ (R03191, EC 1.3.1.98). Catalysed by UDP-N-acetylmuramate dehydrogenase: DA69_01705. Alternatively: UDP-N-acetylmuramate + NADP+ <=> UDP-N-acetyl-3-(1-carboxyvinyl)-D-glucosamine + NADPH + H+ (R03192, EC 1.3.1.98). Catalysed by UDP-N-acetylmuramate dehydrogenase: DA69_01705.

UDP-Glc biosynthesis, Glc => UDP-Glc (module M00549, complete in this genome)
1. alpha-D-Glucose => alpha-D-Glucose 6-phosphate. ATP + alpha-D-Glucose <=> ADP + alpha-D-Glucose 6-phosphate (R01786, EC 2.7.1.2). Catalysed by glucokinase: DA69_10355.
2. alpha-D-Glucose 6-phosphate <=> D-Glucose 1-phosphate. D-Glucose 1-phosphate <=> alpha-D-Glucose 6-phosphate (R00959, EC 5.4.2.2). Catalysed by phosphomannomutase / phosphoglucomutase: DA69_13090.
3. D-Glucose 1-phosphate <=> UDP-glucose. UTP + D-Glucose 1-phosphate <=> Diphosphate + UDP-glucose (R00289, EC 2.7.7.9). Catalysed by UTP--glucose-1-phosphate uridylyltransferase: DA69_13065.

GDP-Man biosynthesis, Fru-6P => GDP-Man (module M01000, complete in this genome)
1. D-Fructose 6-phosphate <=> D-Mannose 6-phosphate. D-Mannose 6-phosphate <=> D-Fructose 6-phosphate (R00772, EC 5.3.1.8). Catalysed by mannose-1-phosphate guanylyltransferase / mannose-6-phosphate isomerase: DA69_13995.
2. D-Mannose 6-phosphate <=> D-Mannose 1-phosphate (R01818, EC 5.4.2.8). Catalysed by phosphomannomutase / phosphoglucomutase: DA69_13090.
3. D-Mannose 1-phosphate <=> GDP-mannose. GTP + D-Mannose 1-phosphate <=> Diphosphate + GDP-mannose (R00885, EC 2.7.7.13). Catalysed by mannose-1-phosphate guanylyltransferase / mannose-6-phosphate isomerase: DA69_13995.

UDP-GlcA/GalA biosynthesis, UDP-Glc => UDP-GlcA => UDP-GalA (module M00999, complete in this genome)
1. UDP-glucose => UDP-glucuronate. UDP-glucose + H2O + 2 NAD+ <=> UDP-glucuronate + 2 NADH + 2 H+ (R00286, EC 1.1.1.22). Catalysed by UDPglucose 6-dehydrogenase: DA69_00155.
2. UDP-glucuronate <=> UDP-D-galacturonate (R01385, EC 5.1.3.6). Catalysed by UDP-glucuronate 4-epimerase: DA69_11635.

UDP-Galf biosynthesis, UDP-Glc => UDP-Galf (module M01004, complete in this genome)
1. UDP-glucose <=> UDP-alpha-D-galactose (R00291, EC 5.1.3.2). Catalysed by UDP-glucose 4-epimerase: DA69_14000.
2. UDP-alpha-D-galactose <=> UDP-alpha-D-galactofuranose (R00505, EC 5.4.99.9). Catalysed by UDP-galactopyranose mutase: DA69_04190.

UDP-MurNAc biosynthesis, anhMurNAc => UDP-MurNAc (module M00996, partly present)
1. 1,6-Anhydro-N-acetyl-beta-muramate => N-Acetylmuramic acid 6-phosphate. ATP + 1,6-Anhydro-N-acetyl-beta-muramate + H2O <=> ADP + N-Acetylmuramic acid 6-phosphate (R12755, EC 2.7.1.170). Catalysed by anhydro-N-acetylmuramic acid kinase: DA69_05085.
2. N-Acetylmuramic acid 6-phosphate => N-Acetylmuramate. Reaction R11785. No gene is listed for this step.
3. N-Acetylmuramate => N-Acetylmuramic acid alpha-1-phosphate. N-Acetylmuramate + ATP <=> N-Acetylmuramic acid alpha-1-phosphate + ADP (R11024, EC 2.7.1.221). Catalysed by N-acetylmuramate 1-kinase: DA69_13295.
4. N-Acetylmuramic acid alpha-1-phosphate => UDP-N-acetylmuramate. N-Acetylmuramic acid alpha-1-phosphate + UTP <=> UDP-N-acetylmuramate + Diphosphate (R11025, EC 2.7.7.99). Catalysed by N-acetyl-alpha-D-muramate 1-phosphate uridylyltransferase: DA69_13290.

Further reactions
- UDP-D-xylose <=> UDP-L-arabinose. UDP-L-arabinose <=> UDP-D-xylose (R01473, EC 5.1.3.5). Catalysed by UDP-arabinose 4-epimerase: DA69_04200.
- N-Acetyl-D-glucosamine => N-Acetyl-alpha-D-glucosamine 1-phosphate. N-Acetyl-D-glucosamine + ATP <=> N-Acetyl-alpha-D-glucosamine 1-phosphate + ADP (R08968, EC 2.7.1.162, 2.7.1.-). Catalysed by N-acetylmuramate 1-kinase: DA69_13295.
- Chitobiose => N-Acetyl-D-glucosamine. Chitobiose + H2O <=> 2 N-Acetyl-D-glucosamine (R00022, EC 3.2.1.52). Catalysed by beta-N-acetylhexosaminidase: DA69_08975.
- alpha-D-Glucose 6-phosphate <=> beta-D-Fructose 6-phosphate (R02740, EC 5.3.1.9). Catalysed by glucose-6-phosphate isomerase: DA69_11820.
- alpha-D-Glucose 6-phosphate <=> D-Fructose 6-phosphate (R13199, EC 5.3.1.9). Catalysed by glucose-6-phosphate isomerase: DA69_11820.
- UDP-glucose => UDP-6-sulfoquinovose. UDP-glucose + Sulfite <=> UDP-6-sulfoquinovose + H2O (R05775, EC 3.13.1.1). Catalysed by UDP-sulfoquinovose synthase: DA69_13060.
- UDP-L-arabinose <=> UDP-L-arabinofuranose (R09009, EC 5.4.99.9). Catalysed by UDP-galactopyranose mutase: DA69_04190.
- D-Mannose => D-Mannose 6-phosphate. Protein N(pi)-phospho-L-histidine + D-Mannose <=> Protein histidine + D-Mannose 6-phosphate (R02630, EC 2.7.1.191). Catalysed by mannose PTS system EIIA component: DA69_11390.
- D-Fructose => D-Fructose 6-phosphate. ATP + D-Fructose <=> ADP + D-Fructose 6-phosphate (R00760, EC 2.7.1.4). Catalysed by fructokinase: DA69_02340.

Modules complete in this genome
- UDP-Glc biosynthesis, Glc => UDP-Glc (M00549)
- UDP-GlcNAc biosynthesis, prokaryotes, Fru-6P => UDP-GlcNAc (M00909)
- UDP-MurNAc biosynthesis, Fru-6P => UDP-MurNAc (M00995)
- UDP-GlcA/GalA biosynthesis, UDP-Glc => UDP-GlcA => UDP-GalA (M00999)
- UDP-Galf biosynthesis, UDP-Glc => UDP-Galf (M01004)
- GDP-Man biosynthesis, Fru-6P => GDP-Man (M01000)
